Pathway: Mismatch repair - Brevundimonas intermedia
KEGG pathway bir03430
Organism: Brevundimonas intermedia (Prokaryotes > Bacteria > Alphaproteobacteria > Brevundimonas)
Genes are placed on KEGG's reference pathway by orthology. The organism may not use every step.
Only part of this genome's gene assignments is listed here.
Class: Genetic Information Processing > Replication and repair

[Genes]
ligA (ACETKC_06720): DNA ligase (NAD+) [K01972; EC 6.5.1.2]
dnaE (ACETKC_09815): DNA polymerase III subunit alpha [K02337; EC 2.7.7.7]
dnaN (ACETKC_14350): DNA polymerase III subunit beta [K02338; EC 2.7.7.7]
holA (ACETKC_16735): DNA polymerase III subunit delta [K02340; EC 2.7.7.7]
dnaQ (ACETKC_17135): DNA polymerase III subunit epsilon [K02342; EC 2.7.7.7]
ssb (ACETKC_12540): single-strand DNA-binding protein [K03111]
mutS (ACETKC_16995): DNA mismatch repair protein MutS [K03555]
mutL (ACETKC_10305): DNA mismatch repair protein MutL [K03572]
xseA (ACETKC_05065): exodeoxyribonuclease VII large subunit [K03601; EC 3.1.11.6]
ACETKC_09415: ATP-dependent helicase [K03657; EC 5.6.2.4]
recJ (ACETKC_07260): single-stranded-DNA-specific exonuclease [K07462; EC 3.1.-.-]
